# Carbon fixation pathways in prokaryotes - Kaistia sp. 32K
KEGG pathway kai00720
Organism: Kaistia sp. 32K (Prokaryotes > Bacteria > Alphaproteobacteria > Kaistia)
The steps and any description are KEGG's general ones. This genome's genes are matched to them by orthology.
Class: Metabolism > Energy metabolism

Carbon fixation is an important pathway for autotrophs living in various environments. Plants and cyanobacteria fix CO2 as organic compounds using solar energy mainly by the reductive pentose phosphate cycle (also called Calvin cycle, Calvin-Benson cycle, or Calvin-Benson-Bassham cycle). There are, at least, five additional carbon fixation pathways known to exist in autotrophic bacteria and archaea, which differ in reducing compounds, energy source, and oxygen sensitivity of enzymes. (i) The reductive citric acid cycle (Arnon-Buchanan cycle) is found in microaerophiles and anaerobes, such as green sulfur bacteria. In one complete turn of this cycle, four molecules of CO2 are fixed by the enzymes that are sensitive to oxygen, resulting in the production of one molecule of oxaloacetate, which is itself an intermediate of the cycle. (ii) The reductive acetyl-CoA pathway (Wood-Ljungdahl pathway) is found in strictly anaerobic bacteria and archaea (Proteobacteria, Planctomycetes, Spirochaetes, and Euryarchaeota), some of which are methane-forming. A bifunctional enzyme, carbon monoxide dehydrogenase/acetyl-CoA synthase, catalyzes the reactions from CO2 to CO and from CO2 to a methyl group, and then to generate acetyl-CoA. (iii) The 3-hydroxypropionate bicycle is found in some green non-sulphur bacteria of the family Chloroflexaceae. In one complete turn of this bicycle, three molecules of bicarbonate are converted into one molecule of pyruvate. In addition, this bicycle provides the secondary benefit of useful intermediates for biosynthesis: acetyl-CoA, glyoxylate, and succinyl-CoA. (iv) The hydroxypropionate-hydroxybutyrate cycle is found in aerobic Crenarchaeota, Acidianus, Metallosphaera, and Sulfolobales. Some of the intermediates and the carboxylation reactions are the same as in the 3-hydroxypropionate bicycle. One complete turn of this cycle generates two molecules of acetyl-CoA, one of which is reutilized in the the cycle and the other is removed for cell material biosynthesis. (v) The dicarboxylate-hydroxybutyrate cycle was named after its intermediates: succinate (a kind of dicarboxylate) and hydroxybutyrate. This cycle has been found only in Ignicoccus hospitals, a strictly anaerobic hyperthermophilic archaea. Recent genome study suggests that this cycle may exist in Desulfurococcales (to which Ignicoccus belongs) and Thermoproteales (a taxon close to the origin of archaea). The first half of the cycle, from acetyl-CoA to succinate-CoA, corresponds to the reductive citric acid cycle and the latter half of the cycle, from succinate-CoA to two molecules of acetyl-CoA, corresponds to the hydroxypropionate-hydroxybutyrate cycle.

Reductive citrate cycle (Arnon-Buchanan cycle) (module M00173, partly present)
1) Acetyl-CoA => Pyruvate. Reaction R01196 or R10866. No gene is listed for this step.
2) Pyruvate => Phosphoenolpyruvate. ATP + Pyruvate + Orthophosphate <=> AMP + Phosphoenolpyruvate + Diphosphate (R00206, EC 2.7.9.1). Catalysed by pyruvate, orthophosphate dikinase: K32_12510.
3) Phosphoenolpyruvate => Oxaloacetate. Reaction R00345. No gene is listed for this step.
  Alternative to steps 2-3: Pyruvate => Oxaloacetate. ATP + Pyruvate + HCO3- <=> ADP + Orthophosphate + Oxaloacetate (R00344, EC 6.4.1.1). Catalysed by pyruvate carboxylase: K32_40020.
4) Oxaloacetate => (S)-Malate. (S)-Malate + NAD+ <=> Oxaloacetate + NADH + H+ (R00342, EC 1.1.1.37). Catalysed by malate dehydrogenase: mdh (K32_42660).
5) (S)-Malate <=> Fumarate. (S)-Malate <=> Fumarate + H2O (R01082, EC 4.2.1.2). Catalysed by fumarate hydratase, class II: fumC (K32_30200).
6) Fumarate <=> Succinate. Quinone + Succinate <=> Hydroquinone + Fumarate (R02164, EC 1.3.5.1). Catalysed by succinate dehydrogenase flavoprotein subunit: sdhA (K32_42730); succinate dehydrogenase iron-sulfur subunit: K32_42710; succinate dehydrogenase cytochrome b subunit: K32_42750; succinate dehydrogenase membrane anchor subunit: K32_42740.
7) Succinate => Succinyl-CoA. ATP + Succinate + CoA <=> ADP + Orthophosphate + Succinyl-CoA (R00405, EC 6.2.1.5). Catalysed by succinyl-CoA synthetase alpha subunit: sucD (K32_42640); succinyl-CoA synthetase beta subunit: sucC (K32_42650).
8) Succinyl-CoA => 2-Oxoglutarate. Reaction R01197. No gene is listed for this step.
9) 2-Oxoglutarate => Isocitrate. Isocitrate + NADP+ <=> 2-Oxoglutarate + CO2 + NADPH + H+ (R00267, EC 1.1.1.42). Catalysed by isocitrate dehydrogenase: icdA (K32_29450).
10) Isocitrate => cis-Aconitate. Isocitrate <=> cis-Aconitate + H2O (R01900, EC 4.2.1.3). Catalysed by aconitate hydratase: K32_42920.
11) cis-Aconitate => Citrate. Citrate <=> cis-Aconitate + H2O (R01325, EC 4.2.1.3). Catalysed by aconitate hydratase: K32_42920.
12) Citrate => (3S)-Citryl-CoA. Reaction R01322. No gene is listed for this step.
13) (3S)-Citryl-CoA => Oxaloacetate + Acetyl-CoA. Reaction R00354. No gene is listed for this step.

Further reactions
  Acetyl-CoA => Malonyl-CoA. ATP + Acetyl-CoA + HCO3- <=> ADP + Orthophosphate + Malonyl-CoA (R00742, EC 6.4.1.2). Catalysed by acetyl-CoA carboxylase, biotin carboxylase subunit: K32_17280; acetyl-CoA carboxylase carboxyl transferase subunit alpha: accA (K32_37390); acetyl-CoA carboxylase carboxyl transferase subunit beta: accD (K32_45190); acetyl-CoA carboxylase biotin carboxyl carrier protein: accB (K32_17270).
  (S)-Methylmalonyl-CoA => (R)-Methylmalonyl-CoA. (R)-Methylmalonyl-CoA <=> (S)-Methylmalonyl-CoA (R02765, EC 5.1.99.1). Catalysed by methylmalonyl-CoA/ethylmalonyl-CoA epimerase: K32_23190.
  (R)-Methylmalonyl-CoA <=> Succinyl-CoA (R00833, EC 5.4.99.2). Catalysed by methylmalonyl-CoA mutase: mutA_1 (K32_02810), mutA_2 (K32_02820).
  Acetoacetyl-CoA => Acetyl-CoA. 2 Acetyl-CoA <=> CoA + Acetoacetyl-CoA (R00238, EC 2.3.1.9). Catalysed by acetyl-CoA C-acetyltransferase: phbA (K32_39710).
  10-Formyltetrahydrofolate => 5,10-Methenyltetrahydrofolate. 5,10-Methenyltetrahydrofolate + H2O <=> 10-Formyltetrahydrofolate + H+ (R01655, EC 3.5.4.9). Catalysed by methylenetetrahydrofolate dehydrogenase (NADP+) / methenyltetrahydrofolate cyclohydrolase: folD (K32_27910).
  5,10-Methenyltetrahydrofolate => 5,10-Methylenetetrahydrofolate. 5,10-Methylenetetrahydrofolate + NADP+ <=> 5,10-Methenyltetrahydrofolate + NADPH (R01220, EC 1.5.1.5). Catalysed by methylenetetrahydrofolate dehydrogenase (NADP+) / methenyltetrahydrofolate cyclohydrolase: folD.
  5,10-Methylenetetrahydrofolate => 5-Methyltetrahydrofolate. 5-Methyltetrahydrofolate + NAD+ <=> 5,10-Methylenetetrahydrofolate + NADH + H+ (R07168, EC 1.5.1.54). Catalysed by methylenetetrahydrofolate reductase (NADH): metF (K32_30850).
  Acetate => Acetyl-CoA. ATP + Acetate + CoA <=> AMP + Diphosphate + Acetyl-CoA (R00235, EC 6.2.1.1). Catalysed by acetyl-CoA synthetase: acsA (K32_43030).
